Photosynthesis > photophosphorylation > photosystem II > repair and reassembly cycle > repair factor (PPL1)
Sorghum bicolor, MapMan bin assignment (PLAZA 5.0)

Identifier: 1.1.1.4.4
Parent bin: Photosynthesis > photophosphorylation > photosystem II > repair and reassembly cycle

Genes assigned to this bin (1):
- LOC8085721 (psbP-like protein 1, chloroplastic)
